# Glycosphingolipid biosynthesis - globo and isoglobo series - Trichosurus vulpecula (common brushtail)
KEGG pathway tvp00603
Organism: Trichosurus vulpecula (common brushtail) (Eukaryotes > Animals > Mammals > other Metatheria)
Projected from a reference pathway through KEGG orthologs, so not all of it need apply to this organism.
Class: Metabolism > Glycan biosynthesis and metabolism

Glycosphingolipid biosynthesis, globo-series, LacCer => Gb4Cer (module M00068, complete in this genome):
Step 1: Lactosylceramide => Globotriaosylceramide. UDP-D-galactose + Lactosylceramide <=> UDP + Globotriaosylceramide (R05960, EC 2.4.1.228). Catalysed by lactosylceramide 4-alpha-galactosyltransferase: A4GALT (118852316).
Step 2: Globotriaosylceramide => Globoside. UDP-N-acetyl-D-galactosamine + Globotriaosylceramide <=> UDP + Globoside (R05962, EC 2.4.1.79). Catalysed by galactosylgalactosylglucosylceramide beta-D-acetylgalactosaminyltransferase: B3GALNT1 (118847706).

Further reactions:
  iGb3-Cer => iGb4-Cer. UDP-N-acetyl-D-galactosamine + iGb3-Cer <=> UDP + iGb4-Cer (R11321, EC 2.4.1.79). Catalysed by galactosylgalactosylglucosylceramide beta-D-acetylgalactosaminyltransferase: B3GALNT1.
  iGb4-Cer => (Gal)2 (GalNAc)2 (Glc)1 (Cer)1. UDP-N-acetyl-D-galactosamine + iGb4-Cer <=> UDP + G02977 (R11322, EC 2.4.1.88). Catalysed by globoside alpha-N-acetylgalactosaminyltransferase: GBGT1 (118843372).
  Globotriaosylceramide => Lactosylceramide. H2O + Globotriaosylceramide <=> D-Galactose + Lactosylceramide (R05961, EC 3.2.1.22). Catalysed by alpha-galactosidase: GLA (118832779).
  Globoside => Globotriaosylceramide. H2O + Globoside <=> N-Acetyl-D-galactosamine + Globotriaosylceramide (R05963, EC 3.2.1.52). Catalysed by hexosaminidase: HEXA (118828716), HEXB (118853482).
  Globoside => Galactosylgloboside. UDP-D-galactose + Globoside <=> UDP + Galactosylgloboside (R05964, EC 2.4.1.-). Catalysed by beta-1,3-galactosyltransferase 5: 118839541, B3GALT5 (118839887).
  (Gal)4 (GalNAc)1 (Glc)1 (GlcNAc)1 (Cer)1 => (Gal)4 (GalNAc)1 (Glc)1 (GlcNAc)1 (LFuc)1 (Cer)1. GDP-L-fucose + G00103 <=> GDP + G00104 (R05904, EC 2.4.1.152). Catalysed by 4-galactosyl-N-acetylglucosaminide 3-alpha-L-fucosyltransferase: FUT9 (118858812).
  Galactosylgloboside => Monosialylgalactosylgloboside. CMP-N-acetylneuraminate + Galactosylgloboside <=> CMP + Monosialylgalactosylgloboside (R05967, EC 2.4.3.2). Catalysed by beta-galactoside alpha-2,3-sialyltransferase (sialyltransferase 4A): ST3GAL1 (118845859); beta-galactoside alpha-2,3-sialyltransferase (sialyltransferase 4B): ST3GAL2 (118843538).
  Monosialylgalactosylgloboside => V3(NeuAc)2-Gb5Cer. Monosialylgalactosylgloboside + CMP-N-acetylneuraminate <=> V3(NeuAc)2-Gb5Cer + CMP (R13175, EC 2.4.3.8). Catalysed by alpha-N-acetylneuraminate alpha-2,8-sialyltransferase (sialyltransferase 8A): ST8SIA1 (118851960).
  Galactosylgloboside => Globo-H. GDP-L-fucose + Galactosylgloboside <=> GDP + Globo-H (R05968, EC 2.4.1.69). Catalysed by galactoside 2-L-fucosyltransferase 1/2: FUT1 (118838982).
  Globo-H => Globo-A. Globo-H + UDP-N-acetyl-D-galactosamine <=> Globo-A + UDP (R13171, EC 2.4.1.40). Catalysed by histo-blood group ABO system transferase: ABO (118842289).
  Globo-H => Globo-B. Globo-H + UDP-D-galactose <=> Globo-B + UDP (R13172, EC 2.4.1.37). Catalysed by histo-blood group ABO system transferase: ABO.
  Globoside => Forssman antigen. UDP-N-acetyl-D-galactosamine + Globoside <=> UDP + Forssman antigen (R05965, EC 2.4.1.88). Catalysed by globoside alpha-N-acetylgalactosaminyltransferase: GBGT1.
  Forssman antigen => Globoside. H2O + Forssman antigen <=> N-Acetyl-D-galactosamine + Globoside (R05966, EC 3.2.1.49). Catalysed by alpha-N-acetylgalactosaminidase: NAGA (118852026).
  Globoside => IV4-alpha-Gal-Gb4Cer. UDP-D-galactose + Globoside <=> UDP + IV4-alpha-Gal-Gb4Cer (R11376, EC 2.4.1.228). Catalysed by lactosylceramide 4-alpha-galactosyltransferase: A4GALT.
  IV4-alpha-Gal-Gb4Cer => NORint. UDP-N-acetyl-D-galactosamine + IV4-alpha-Gal-Gb4Cer <=> UDP + NORint (R11379, EC 2.4.1.79). Catalysed by galactosylgalactosylglucosylceramide beta-D-acetylgalactosaminyltransferase: B3GALNT1.
  NORint => NOR2 antigen. UDP-D-galactose + NORint <=> UDP + NOR2 antigen (R11377, EC 2.4.1.228). Catalysed by lactosylceramide 4-alpha-galactosyltransferase: A4GALT.

Modules complete in this genome:
  Glycosphingolipid biosynthesis, globo-series, LacCer => Gb4Cer (M00068)
